# Cagra.0917s0046 targets

Organism: Capsella grandiflora
Source: PlantRegMap
Method: promoter motif matches that lie in conserved elements or pass the FunTFBS conservation filter

Targets with a functional binding site (FunTFBS) (12):
Cagra.1508s0045, Cagra.0824s0087, Cagra.0005s0001, Cagra.0268s0016, Cagra.0268s0015, Cagra.0104s0007, Cagra.1508s0046, Cagra.4003s0035, Cagra.1013s0050, Cagra.1671s0198, Cagra.2281s0017, Cagra.5416s0009

Targets with a motif in a conserved element (24):
Cagra.3434s0008, Cagra.0686s0084, Cagra.2519s0023, Cagra.1695s0003, Cagra.0926s0121, Cagra.5679s0001, Cagra.3356s0056, Cagra.0402s0077, Cagra.3356s0092, Cagra.5647s0010, Cagra.6011s0020, Cagra.0701s0033, Cagra.0701s0002, Cagra.0534s0016, Cagra.1981s0043, Cagra.0664s0002, Cagra.0094s0038, Cagra.3501s0101, Cagra.0277s0018, Cagra.0263s0020, Cagra.0925s0039, Cagra.0202s0053, Cagra.0712s0019, Cagra.5414s0034
